Organism: Durio zibethinus
Source: MapMan bin assignment (PLAZA 5.0)

Genes assigned to this bin (5):
Duzib235G0522, Duzib212G0700, Duzib151G0871, Duzib235G1413, Duzib114G0404

MapMan bin: Solute transport > carrier-mediated transport > MFS superfamily > SP family > inositol transporter (INT)
Identifier: 24.2.2.1.3
Parent bin: Solute transport > carrier-mediated transport > MFS superfamily > SP family
